(R)-pantothenate biosynthesis in Vibrio gigantis

Class: Cofactor biosynthesis. Proteins placed by automatic annotation (unreviewed entries).

Sub-pathway: (R)-pantoate from 3-methyl-2-oxobutanoate
Step 1 of 2: 3-methyl-2-oxobutanoate hydroxymethyltransferase (EC 2.1.2.11). Genes: panB (F4W18_19805, A0A5M9N6F0), panB (F4W18_15155, A0A5M9NP11)
  (6R)-5,10-methylene-5,6,7,8-tetrahydrofolate + 3-methyl-2-oxobutanoate + H2O = 2-dehydropantoate + (6S)-5,6,7,8-tetrahydrofolate [RHEA:11824]
Step 2 of 2: 2-dehydropantoate 2-reductase (EC 1.1.1.169). Genes: panE (F4W18_23270, A0A5M9N9P1)
  (R)-pantoate + NADP(+) = 2-dehydropantoate + NADPH + H(+) [RHEA:16233]

Sub-pathway: (R)-pantothenate from (R)-pantoate and beta-alanine
Step 1 of 1: pantoate--beta-alanine ligase (AMP-forming) (EC 6.3.2.1). Genes: panC (F4W18_19810, A0A5M9N6F8)
  (R)-pantoate + beta-alanine + ATP = (R)-pantothenate + AMP + diphosphate + H(+) [RHEA:10912]
